A KEGG organism pathway
Organism: Litorilituus sediminis (Prokaryotes > Bacteria > other Gammaproteobacteria > Litorilituus)
Derived from the reference map by orthology, which does not show that the pathway is active here.

[Reaction sequence 1]
(1) Acetyl-CoA + Oxaloacetate <=> Citrate. Citrate + CoA <=> Acetyl-CoA + H2O + Oxaloacetate (R00351, EC 2.3.3.1). Catalysed by citrate synthase: EMK97_16475, EMK97_03950.
(2) Citrate <=> Isocitrate. Citrate <=> cis-Aconitate + H2O (R01325, EC 4.2.1.3). Catalysed by aconitate hydratase 2 / 2-methylisocitrate dehydratase: acnB (EMK97_10140), EMK97_10145. Then: Isocitrate <=> cis-Aconitate + H2O (R01900, EC 4.2.1.3). Catalysed by aconitate hydratase 2 / 2-methylisocitrate dehydratase: acnB, EMK97_10145. Alternatively: Citrate <=> Isocitrate (R01324, EC 4.2.1.3). Catalysed by aconitate hydratase 2 / 2-methylisocitrate dehydratase: acnB, EMK97_10145.
(3) Isocitrate => 2-Oxoglutarate. Isocitrate + NADP+ <=> Oxalosuccinate + NADPH + H+ (R01899, EC 1.1.1.42). Catalysed by isocitrate dehydrogenase: EMK97_00950, EMK97_00955. Then: Oxalosuccinate <=> 2-Oxoglutarate + CO2 (R00268, EC 1.1.1.42). Catalysed by isocitrate dehydrogenase: EMK97_00950, EMK97_00955. Alternatively: Isocitrate + NADP+ <=> 2-Oxoglutarate + CO2 + NADPH + H+ (R00267, EC 1.1.1.42). Catalysed by isocitrate dehydrogenase: EMK97_00950, EMK97_00955. Alternatively: Isocitrate + NAD+ <=> 2-Oxoglutarate + CO2 + NADH + H+ (R00709, EC 1.1.1.41). Catalysed by isocitrate dehydrogenase (NAD+): EMK97_18545.
(4) 2-Oxoglutarate + Enzyme N6-(lipoyl)lysine => [Dihydrolipoyllysine-residue succinyltransferase] S-succinyldihydrolipoyllysine. 2-Oxoglutarate + Thiamin diphosphate <=> 3-Carboxy-1-hydroxypropyl-ThPP + CO2 (R00621, EC 1.2.4.2). Catalysed by 2-oxoglutarate dehydrogenase E1 component: sucA (EMK97_03925). Then: 3-Carboxy-1-hydroxypropyl-ThPP + Enzyme N6-(lipoyl)lysine <=> [Dihydrolipoyllysine-residue succinyltransferase] S-succinyldihydrolipoyllysine + Thiamin diphosphate (R03316, EC 1.2.4.2). Catalysed by 2-oxoglutarate dehydrogenase E1 component: sucA. Alternatively: 2-Oxoglutarate + Enzyme N6-(lipoyl)lysine <=> [Dihydrolipoyllysine-residue succinyltransferase] S-succinyldihydrolipoyllysine + CO2 (R01700, EC 1.2.4.2). Catalysed by 2-oxoglutarate dehydrogenase E1 component: sucA.
(5) [Dihydrolipoyllysine-residue succinyltransferase] S-succinyldihydrolipoyllysine <=> Succinyl-CoA + Enzyme N6-(dihydrolipoyl)lysine. Succinyl-CoA + Enzyme N6-(dihydrolipoyl)lysine <=> CoA + [Dihydrolipoyllysine-residue succinyltransferase] S-succinyldihydrolipoyllysine (R02570, EC 2.3.1.61). Catalysed by 2-oxoglutarate dehydrogenase E2 component (dihydrolipoamide succinyltransferase): odhB (EMK97_03920).
(6) Enzyme N6-(dihydrolipoyl)lysine <=> Enzyme N6-(lipoyl)lysine. Enzyme N6-(dihydrolipoyl)lysine + NAD+ <=> Enzyme N6-(lipoyl)lysine + NADH + H+ (R07618, EC 1.8.1.4). Catalysed by dihydrolipoyl dehydrogenase: lpdA (EMK97_10230).
(7) Succinyl-CoA <=> Succinate. ATP + Succinate + CoA <=> ADP + Orthophosphate + Succinyl-CoA (R00405, EC 6.2.1.5). Catalysed by succinyl-CoA synthetase alpha subunit: sucD (EMK97_03910); succinyl-CoA synthetase beta subunit: EMK97_03915.
(8) Succinate <=> Fumarate. Quinone + Succinate <=> Hydroquinone + Fumarate (R02164, EC 1.3.5.1). Catalysed by succinate dehydrogenase flavoprotein subunit: EMK97_03935; succinate dehydrogenase iron-sulfur subunit: EMK97_03930; succinate dehydrogenase cytochrome b subunit: sdhC (EMK97_03945); succinate dehydrogenase membrane anchor subunit: sdhD (EMK97_03940).
(9) Fumarate <=> (S)-Malate. (S)-Malate <=> Fumarate + H2O (R01082, EC 4.2.1.2). Catalysed by fumarate hydratase, class I: EMK97_18200; fumarate hydratase, class II: fumC (EMK97_04065).
(10) (S)-Malate <=> Oxaloacetate. (S)-Malate + NAD+ <=> Oxaloacetate + NADH + H+ (R00342, EC 1.1.1.37). Catalysed by malate dehydrogenase: EMK97_15140.

[Reaction sequence 2]
(1) Pyruvate + Thiamin diphosphate => 2-(alpha-Hydroxyethyl)thiamine diphosphate. Pyruvate + Thiamin diphosphate <=> 2-(alpha-Hydroxyethyl)thiamine diphosphate + CO2 (R00014, EC 1.2.4.1). Catalysed by pyruvate dehydrogenase E1 component: aceE (EMK97_10240).
(2) 2-(alpha-Hydroxyethyl)thiamine diphosphate + Enzyme N6-(lipoyl)lysine <=> [Dihydrolipoyllysine-residue acetyltransferase] S-acetyldihydrolipoyllysine + Thiamin diphosphate (R03270, EC 1.2.4.1). Catalysed by pyruvate dehydrogenase E1 component: aceE.
(3) [Dihydrolipoyllysine-residue acetyltransferase] S-acetyldihydrolipoyllysine <=> Acetyl-CoA + Enzyme N6-(dihydrolipoyl)lysine. Acetyl-CoA + Enzyme N6-(dihydrolipoyl)lysine <=> CoA + [Dihydrolipoyllysine-residue acetyltransferase] S-acetyldihydrolipoyllysine (R02569, EC 2.3.1.12). Catalysed by pyruvate dehydrogenase E2 component (dihydrolipoyllysine-residue acetyltransferase): aceF (EMK97_10235).
  Alternative to steps 1-3: Pyruvate => Acetyl-CoA. Pyruvate + CoA + NAD+ <=> Acetyl-CoA + CO2 + NADH + H+ (R00209, EC 1.2.1.104). Catalysed by pyruvate dehydrogenase E1 component: aceE; dihydrolipoyl dehydrogenase: lpdA; pyruvate dehydrogenase E2 component (dihydrolipoyllysine-residue acetyltransferase): aceF.
(4) Enzyme N6-(dihydrolipoyl)lysine <=> Enzyme N6-(lipoyl)lysine. Reaction R07618 (lpdA), as in step 6 of reaction sequence 1.

[Further reactions]
  Oxaloacetate => Phosphoenolpyruvate. ATP + Oxaloacetate <=> ADP + Phosphoenolpyruvate + CO2 (R00341, EC 4.1.1.49). Catalysed by phosphoenolpyruvate carboxykinase (ATP): pckA (EMK97_09440).

[Compounds on the reference map, across all species]
Pyruvate; Acetyl-CoA; 2-Oxoglutarate; Oxaloacetate; Succinate; Thiamin diphosphate; Phosphoenolpyruvate; Succinyl-CoA; Fumarate; (S)-Malate; Citrate; Isocitrate; cis-Aconitate; 2-(alpha-Hydroxyethyl)thiamine diphosphate; Oxalosuccinate; 3-Carboxy-1-hydroxypropyl-ThPP; Enzyme N6-(lipoyl)lysine; Enzyme N6-(dihydrolipoyl)lysine; [Dihydrolipoyllysine-residue succinyltransferase] S-succinyldihydrolipoyllysine; [Dihydrolipoyllysine-residue acetyltransferase] S-acetyldihydrolipoyllysine

Name of this pathway: Citrate cycle (TCA cycle) - Litorilituus sediminis
KEGG pathway lsd00020
Class: Metabolism > Carbohydrate metabolism

The citrate cycle (TCA cycle, Krebs cycle) is an important aerobic pathway for the final steps of the oxidation of carbohydrates and fatty acids. The cycle starts with acetyl-CoA, the activated form of acetate, derived from glycolysis and pyruvate oxidation for carbohydrates and from beta oxidation of fatty acids. The two-carbon acetyl group in acetyl-CoA is transferred to the four-carbon compound of oxaloacetate to form the six-carbon compound of citrate. In a series of reactions two carbons in citrate are oxidized to CO2 and the reaction pathway supplies NADH for use in the oxidative phosphorylation and other metabolic processes. The pathway also supplies important precursor metabolites including 2-oxoglutarate. At the end of the cycle the remaining four-carbon part is transformed back to oxaloacetate. According to the genome sequence data, many organisms seem to lack genes for the full cycle, but contain genes for specific segments.

[Modules complete in this genome]
  Citrate cycle, first carbon oxidation, oxaloacetate => 2-oxoglutarate (M00010)
  Citrate cycle, second carbon oxidation, 2-oxoglutarate => oxaloacetate (M00011)
  Gluconeogenesis, oxaloacetate => fructose-6P (M00003)
  Citrate cycle (TCA cycle, Krebs cycle) (M00009)
  Pyruvate oxidation, pyruvate => acetyl-CoA (M00307)
  Methylcitrate cycle (M00982)

[Related pathways]
  Glycolysis / Gluconeogenesis; Fatty acid biosynthesis; Fatty acid degradation; Oxidative phosphorylation; Arginine biosynthesis; Alanine, aspartate and glutamate metabolism; Valine, leucine and isoleucine degradation; Tyrosine metabolism; D-Amino acid metabolism; Glyoxylate and dicarboxylate metabolism
